Regulon: Araip.1FG0Z targets
Species: Arachis ipaensis
Database: PlantRegMap
Method: promoter scan with the factor's binding motif, no further support

Genes with the motif in their promoter (248):
Araip.00YKD, Araip.03GF9, Araip.0417M, Araip.0FH0C, Araip.0HF3D, Araip.12IQX, Araip.15A3P, Araip.1897A, Araip.1IH2T, Araip.28CQG, Araip.2CI6D, Araip.2T9DS, Araip.2UE7A, Araip.2WR75, Araip.2Y9FZ, Araip.33GG2, Araip.367C4, Araip.37JBR, Araip.37LGT, Araip.3BD5B, Araip.3N6GQ, Araip.43W2I, Araip.47BGG, Araip.494RG, Araip.4GT1S,
Araip.4S000, Araip.4UH7X, Araip.4W042, Araip.564H9, Araip.58WYB, Araip.592E0, Araip.5B1J1, Araip.5M7A1, Araip.5TZ8A, Araip.5VX8G, Araip.5W8ET, Araip.5Y2PN, Araip.63FSQ, Araip.63YUF, Araip.64VQT, Araip.653ZK, Araip.6B7EW, Araip.6KM9Z, Araip.6MU0G, Araip.7222R, Araip.728KK, Araip.77TND, Araip.7A7AE, Araip.7DD62, Araip.7I2JX,
Araip.7RY60, Araip.82X0V, Araip.87H0B, Araip.880AZ, Araip.8AC2X, Araip.8AS8B, Araip.8DS56, Araip.8G10D, Araip.8K50I, Araip.8Z0WF, Araip.9DY1K, Araip.9F3WM, Araip.9F43K, Araip.9N024, Araip.9NP15, Araip.9Z2FL, Araip.A0GB7, Araip.A1LLW, Araip.A5NA6, Araip.ADR3S, Araip.ARQ95, Araip.AW1VI, Araip.B2DRC, Araip.B2X3C, Araip.BU4Y3,
Araip.BZS09, Araip.C7I73, Araip.C8JUY, Araip.C9CUB, Araip.CF2W6, Araip.CK6FF, Araip.D7VBE, Araip.D8541, Araip.DH4P5, Araip.DIQ9Z, Araip.DJ4NG, Araip.EA643, Araip.ED028, Araip.EI0HW, Araip.EM9HZ, Araip.EN1VZ, Araip.EV556, Araip.EWW86, Araip.F02SJ, Araip.F50KT, Araip.F5B7T, Araip.FI8S3, Araip.FJW22, Araip.FQ1N0, Araip.FUR62,
Araip.FZ182, Araip.G1YTA, Araip.G26F0, Araip.G4GUE, Araip.G9VYI, Araip.GUI1W, Araip.H4UJI, Araip.HFR7E, Araip.HQ20L, Araip.I2PDU, Araip.I7XUT, Araip.IB3M3, Araip.IHH62, Araip.IHI8C, Araip.IJ1LM, Araip.IY8RA, Araip.J5QQG, Araip.J6SCH, Araip.J8AAA, Araip.J8WL7, Araip.JGW5G, Araip.JH2G7, Araip.JI06A, Araip.JI7QB, Araip.K52YJ,
Araip.K70JW, Araip.K8H07, Araip.K9L0K, Araip.K9ZX8, Araip.KBA16, Araip.KL306, Araip.KPZ3X, Araip.KX6CX, Araip.L0ULB, Araip.L7E6C, Araip.L9Z7W, Araip.LIW5G, Araip.LUC7R, Araip.LV54N, Araip.LW4LX, Araip.M39BZ, Araip.M6DIY, Araip.M6WYG, Araip.M7N2G, Araip.ML4Q2, Araip.MM2LY, Araip.MR3VC, Araip.MXE66, Araip.MY816, Araip.N0GTC,
Araip.N4ZGK, Araip.N6N7A, Araip.NA1KX, Araip.NQ4JG, Araip.NZL07, Araip.P04XI, Araip.P1TT9, Araip.P620U, Araip.P6RLC, Araip.PAQ5T, Araip.PF21F, Araip.PF94C, Araip.PHM7Y, Araip.PHQ92, Araip.PSY67, Araip.PUS3S, Araip.PW7VS, Araip.PX400, Araip.PX5EW, Araip.Q1G5L, Araip.Q1JDY, Araip.Q3FE0, Araip.Q8L8H, Araip.QP1Y7, Araip.QU4QG,
Araip.QW6LV, Araip.QZ6EH, Araip.R14DN, Araip.R6JKD, Araip.R7X63, Araip.RC0T2, Araip.RDB4A, Araip.RQG96, Araip.S1VT2, Araip.S3IMP, Araip.S4GN2, Araip.S4GSQ, Araip.S8C47, Araip.S9NSP, Araip.SAU8C, Araip.SBA9Y, Araip.SD4UW, Araip.ST73Y, Araip.SU3BJ, Araip.SUE73, Araip.T3DRG, Araip.T6TH7, Araip.TB3T6, Araip.TB7YD, Araip.TBJ7G,
Araip.TH1R0, Araip.TH6MW, Araip.TRR60, Araip.TTB9E, Araip.TXW4U, Araip.U3R01, Araip.UA2BH, Araip.UMB1P, Araip.UVM3C, Araip.UX07I, Araip.V1Q2V, Araip.V8CIS, Araip.V9T80, Araip.VKB3S, Araip.W2F3I, Araip.W4DDP, Araip.W4F03, Araip.W6VVQ, Araip.WC4AJ, Araip.WK203, Araip.WR8UF, Araip.XCT7U, Araip.XXE3X, Araip.Y03J3, Araip.Y10NX,
Araip.Y39U5, Araip.Y3D2G, Araip.Y6BZ1, Araip.Y7LP9, Araip.YJ0C7, Araip.YJP6R, Araip.YL58W, Araip.YQ33B, Araip.YT9K8, Araip.YUL12, Araip.Z0RAA, Araip.Z28W1, Araip.Z5JN9, Araip.Z8YJ9, Araip.Z9J4F, Araip.Z9VMD, Araip.ZCF1Y, Araip.ZF9TA, Araip.ZQ7DT, Araip.ZSB2V, Araip.ZW431, Araip.ZX61H, Araip.ZY568
